Complex: Predicted complex LILRB2-RNF145
Organism: Homo sapiens
Complex Portal accession: CPX-13559

Components:
- LILRB2 (Leukocyte immunoglobulin-like receptor subfamily B member 2, UniProt Q8N423)
- RNF145 (RING finger protein 145, UniProt Q96MT1)

hu.MAP: huMAP3_15193.1
Evidence: machine learning method evidence used in automatic assertion (ECO:0008004)